Transport, extracellular in Denitrovibrio acetiphilus DSM 12809
Subsystem of EMBL GEMs Denitrovibrio acetiphilus DSM 12809, a genome-scale metabolic model of Denitrovibrio acetiphilus DSM 12809. It holds 22 reactions and 15 genes.
The model file names no subsystems; reactions are grouped by the subsystem or pathway that their identifiers have in BiGG, VMH, KEGG or MetaCyc, so a group may be only a fragment of its pathway.

- Acetaldehyde [extracellular space] <-> Acetaldehyde [cytosol]. Acetaldehyde reversible transport, spontaneous (no gene).
- N-Acetylneuraminate [extracellular space] + H+ [extracellular space] -> N-Acetylneuraminate [cytosol] + H+ [cytosol]. N-acetylneuraminate proton symport, no gene assigned.
- L-Aspartate [extracellular space] + 3 H+ [extracellular space] -> L-Aspartate [cytosol] + 3 H+ [cytosol]. L-asparate transport via proton symport (3 H), encoded by WP_013010681.1.
- Benzoate [extracellular space] <-> Benzoate [cytosol]. Benzoate transport (diffusion), spontaneous (no gene).
- Choline [extracellular space] + H+ [extracellular space] <-> Choline [cytosol] + H+ [cytosol]. Choline transport via proton symport, no gene assigned.
- CO2 [extracellular space] <-> CO2 [cytosol]. CO2 transporter via diffusion, spontaneous (no gene).
- Ethanolamine [extracellular space] <-> Ethanolamine [cytosol]. Ethanolamine transport via diffusion  extracellular, no gene assigned.
- Fumarate [extracellular space] + 3 H+ [extracellular space] -> Fumarate [cytosol] + 3 H+ [cytosol]. Fumarate transport via proton symport (3 H), encoded by WP_013010681.1 or WP_013011693.1.
- Guanine [extracellular space] + H+ [extracellular space] -> Guanine [cytosol] + H+ [cytosol]. Guanine reversible transport via proton symport, encoded by WP_013011858.1.
- H2O [extracellular space] <-> H2O [cytosol]. H2O transport via diffusion, spontaneous (no gene).
- Hydrogen sulfide [extracellular space] <-> Hydrogen sulfide [cytosol]. H2St, spontaneous (no gene).
- H+ [extracellular space] + Hypoxanthine [extracellular space] -> H+ [cytosol] + Hypoxanthine [cytosol]. Hypoxanthine reversible transport via proton symport, encoded by WP_013011858.1.
- H+ [extracellular space] + Potassium [extracellular space] -> H+ [cytosol] + Potassium [cytosol]. Potassium reversible transport  via proton symport, encoded by WP_013010578.1 or WP_013011724.1 or WP_013012220.1 or (WP_013010577.1 and WP_013010578.1).
- 3 H+ [extracellular space] + L-Malate [extracellular space] -> 3 H+ [cytosol] + L-Malate [cytosol]. Malate transport via proton symport (3 H), encoded by WP_013010681.1.
- Sodium [cytosol] + H+ [extracellular space] -> H+ [cytosol] + Sodium [extracellular space]. Sodium proton antiporter  HNA is 11, encoded by WP_013009491.1 or WP_013011215.1 or WP_013011354.1.
- 2 Sodium [cytosol] + 3 H+ [extracellular space] -> 3 H+ [cytosol] + 2 Sodium [extracellular space]. Sodium proton antiporter (H:NA is 1.5), encoded by WP_013011118.1.
- Ammonium [extracellular space] <-> Ammonium [cytosol]. Ammonia reversible transport, encoded by WP_013011155.1 or WP_013011512.1 (can also be spontaneous).
- O2 [extracellular space] <-> O2 [cytosol]. O2 transport  diffusion, spontaneous (no gene).
- Spermidine [cytosol] + H+ [extracellular space] -> H+ [cytosol] + Spermidine [extracellular space]. Spermidine transport out via proton antiport, encoded by WP_013010862.1.
- 3 H+ [extracellular space] + Succinate [extracellular space] -> 3 H+ [cytosol] + Succinate [cytosol]. Succintate transport via proton symport (3 H), encoded by WP_013010681.1.
- Uracil [extracellular space] <-> Uracil [cytosol]. Uracil transport via facilated diffusion, encoded by WP_013011426.1.
- Urea [extracellular space] <-> Urea [cytosol]. Urea transport via facilitate diffusion, no gene assigned.